MapMan bin: Multi-process regulation > UPR (Unfolded Protein Response) signalling > IRE1-bZIP60 pathway > bifunctional protein kinase and ribonuclease (IRE1)
Species: Eragrostis curvula
Database: MapMan bin assignment (PLAZA 5.0)
Identifier: 27.11.1.1
Parent bin: Multi-process regulation > UPR (Unfolded Protein Response) signalling > IRE1-bZIP60 pathway

Genes assigned to this bin (1):
- EJB05_12778
